Organism: Allium sativum
Source: MapMan bin assignment (PLAZA 5.0)

Genes assigned to this bin (1):
- Asa6G01256

MapMan bin: RNA processing > organelle machinery > RNA modification > C-to-U RNA editing > PPR-type RNA editing factor activities > RNA editing factor (CRR4)
Identifier: 16.11.3.3.4.56
Parent bin: RNA processing > organelle machinery > RNA modification > C-to-U RNA editing > PPR-type RNA editing factor activities
